Pathway: MAPK signaling pathway - plant - Phalaenopsis equestris
KEGG pathway peq04016
Organism: Phalaenopsis equestris (Eukaryotes > Plants > Monocots > Orchid family)
The steps and any description are KEGG's general ones. This genome's genes are matched to them by orthology.
Class: Environmental Information Processing > Signal transduction

Mitogen-activated protein kinase (MAPK) cascades, the evolutionarily conserved signaling modules in all eukaryotes, serve in transducing extracellular signals to the nucleus or cytoplasm for appropriate cellular responses, including cell division, differentiation, programmed cell death, and adaption to various stresses. In plant, several cascades are triggered by different biotic and abiotic stress stimuli such as pathogen infection, wounding, low temperature, drought, osmotic shock, high salinity, and reactive oxygen species. MAPK pathways also play pivotal roles in processes such as hormonal and developmental signaling. Multiple functional pathways initiated from distinct receptors often share the same kinase components while maintaining their signaling specificity. In contrast to those of animals and fungi, all the plant MAPK genes that have been reported belong to extracellular signal-regulated kinase (ERK) subfamily.

[Interactions and regulation (reference wiring, genes placed by orthology)]
- 110028691 [FLS2] indirectly activates 110028996 [MEKK1].
- 110028996 [MEKK1] activates 110026834 [MKK2] by phosphorylation.
- 110026834 [MKK2] activates 110018371 [MPK4]/110032676 [MPK4]/110032978 [MPK4] by phosphorylation.
- 110018371 [MPK4]/110032676 [MPK4]/110032978 [MPK4] activates 110018008 [MKS1] group (110018008 [MKS1], 110019992 [MKS1], 110021673 [MKS1], 110024697 [MKS1]) by phosphorylation.
- 110018008 [MKS1] group activates 110026554 [WRKY33] group (110026554 [WRKY33], 110028464 [WRKY33], 110035598 [WRKY33], 110036362 [WRKY33], 110036559 [WRKY33], 110037754 [WRKY33]).
- The complex of 110028996 [MEKK1] + 110028691 [FLS2] indirectly activates 110028996 [MEKK1].
- 110023547 [MKK4_5]/110029824 [MKK4_5] activates 110028996 [MEKK1] and 110032042 [MPK3]/110022595 [MPK6]/110033728 [MPK6] by phosphorylation.
- 110032042 [MPK3]/110022595 [MPK6]/110033728 [MPK6] activates 110020003 [VIP1] group (110020003 [VIP1], 110021671 [VIP1], 110026533 [VIP1], 110035077 [VIP1]) and 110030067 [ACS1_2_6] by phosphorylation.
- 110032042 [MPK3]/110022595 [MPK6]/110033728 [MPK6] indirectly activates 110020963 [WRKY22]/110021235 [WRKY22].
- 110032711 [OXI1]/110038975 [OXI1] indirectly activates 110018717 [ndk] group (110018717 [ndk], 110018718 [ndk], 110027089 [ndk], 110028620 [ndk], 110030581 [ndk], 110030802 [ndk], 110038672 [ndk], 110038673 [ndk], 110038674 [ndk]), 110032042 [MPK3]/110022595 [MPK6]/110033728 [MPK6] and 110025194 [ANP1].
- 110025194 [ANP1] activates 110023547 [MKK4_5]/110029824 [MKK4_5] by phosphorylation.
- 110018717 [ndk] group activates 110032042 [MPK3]/110022595 [MPK6]/110033728 [MPK6] by phosphorylation.
- 110017971 [TMEM222]/110031311 [TMEM222] activates 110021328 [ETR]/110024670 [ETR]/110024932 [ETR].
- 110031000 [MKK3] activates 110019086 [MPK1_2]/110030416 [MPK1_2] by phosphorylation.
- 110019781 [MKK9]/110019796 [MKK9]/110037008 [MKK9] activates 110032042 [MPK3]/110022595 [MPK6]/110033728 [MPK6] by phosphorylation.
- 110032042 [MPK3]/110022595 [MPK6]/110033728 [MPK6] activates 110020815 [EIN3] group (110020815 [EIN3], 110025957 [EIN3], 110026419 [EIN3], 110028069 [EIN3]) by phosphorylation.
- 110020815 [EIN3] group induces expression of 110019641 [ERF1]/110035611 [ERF1].
- 110019641 [ERF1]/110035611 [ERF1] induces expression of 110020452 [CHIB].
- 110031000 [MKK3] activates 110022595 [MPK6]/110033728 [MPK6] by phosphorylation.
- 110022595 [MPK6]/110033728 [MPK6] inhibits 110019012 [MYC2] group (110019012 [MYC2], 110020026 [MYC2], 110020781 [MYC2], 110029484 [MYC2]) by phosphorylation.
- 110019012 [MYC2] group represses expression of 110020452 [CHIB].
- 110030703 [XRN4] indirectly inhibits 110019262 [EBF1_2]/110033110 [EBF1_2].
- 110019262 [EBF1_2]/110033110 [EBF1_2] inhibits 110020815 [EIN3] group by ubiquitination.
- 110019816 [PYL] group (110019816 [PYL], 110022323 [PYL], 110022617 [PYL], 110023276 [PYL], 110026566 [PYL], 110027808 [PYL], 110029766 [PYL], 110030781 [PYL], 110035200 [PYL], 110036808 [PYL]) inhibits 110022566 [PP2C] group (110022566 [PP2C], 110022579 [PP2C], 110031377 [PP2C], 110033438 [PP2C], 110035322 [PP2C], 110035791 [PP2C], 110037226 [PP2C]).
- 110022566 [PP2C] group inhibits 110018107 [SNRK2] group (110018107 [SNRK2], 110019988 [SNRK2], 110020157 [SNRK2], 110023204 [SNRK2], 110025991 [SNRK2], 110026886 [SNRK2], 110027177 [SNRK2], 110033146 [SNRK2]) by dephosphorylation.
- 110018107 [SNRK2] group indirectly activates 110019100 [MAPKKK17_18] group (110019100 [MAPKKK17_18], 110020165 [MAPKKK17_18], 110020279 [MAPKKK17_18], 110024030 [MAPKKK17_18]).
- 110019100 [MAPKKK17_18] group activates 110031000 [MKK3].
- 110026834 [MKK2] activates 110018371 [MPK4] group (110018371 [MPK4], 110032676 [MPK4], 110032978 [MPK4], 110022595 [MPK6], 110033728 [MPK6]) by phosphorylation.
- 110019857 [RBOH]/110033082 [RBOH] indirectly induces expression of 110032711 [OXI1]/110038975 [OXI1].
- 110021538 [EPF1_2]/110038774 [EPF1_2] activates 110018802 [ER]/110026011 [ER]/110029993 [ER].
- 110018802 [ER]/110026011 [ER]/110029993 [ER] activates 110029599 [YDA].
- 110029599 [YDA] activates 110023547 [MKK4_5]/110029824 [MKK4_5] by phosphorylation.
- 110032042 [MPK3]/110022595 [MPK6]/110033728 [MPK6] inhibits 110029739 [SPCH] by phosphorylation.

[Genes]
- 110028691: LOW QUALITY PROTEIN: LRR receptor-like serine/threonine-protein kinase FLS2 [K13420; EC 2.7.11.1]
- 110028996: mitogen-activated protein kinase kinase kinase 1-like [K13414; EC 2.7.11.25]
- 110026834: mitogen-activated protein kinase kinase 2-like isoform X1 [K20603; EC 2.7.12.2]
- 110018371: mitogen-activated protein kinase 2 [K20600; EC 2.7.11.24]
- 110032676: mitogen-activated protein kinase homolog MMK2-like [K20600; EC 2.7.11.24]
- 110032978: mitogen-activated protein kinase 2-like isoform X1 [K20600; EC 2.7.11.24]
- 110018008: protein MKS1-like [K20725]
- 110019992: protein MKS1-like [K20725]
- 110021673: protein MKS1-like [K20725]
- 110024697: protein MKS1-like [K20725]
- 110026554: WRKY transcription factor WRKY24-like [K13424]
- 110028464: probable WRKY transcription factor 26 [K13424]
- 110035598: WRKY transcription factor WRKY24-like isoform X1 [K13424]
- 110036362: probable WRKY transcription factor 26 [K13424]
- 110036559: WRKY transcription factor WRKY24-like isoform X1 [K13424]
- 110037754: WRKY transcription factor WRKY24-like [K13424]
- 110023547: mitogen-activated protein kinase kinase 5-like [K13413; EC 2.7.12.2]
- 110029824: mitogen-activated protein kinase kinase 4-like [K13413; EC 2.7.12.2]
- 110032042: LOW QUALITY PROTEIN: mitogen-activated protein kinase 5-like [K20536; EC 2.7.11.24]
- 110022595: LOW QUALITY PROTEIN: mitogen-activated protein kinase 1-like [K14512; EC 2.7.11.24]
- 110033728: mitogen-activated protein kinase 1-like [K14512; EC 2.7.11.24]
- 110020003: transcription factor VIP1-like [K20557]
- 110021671: transcription factor VIP1-like [K20557]
- 110026533: transcription factor VIP1-like [K20557]
- 110035077: transcription factor VIP1-like [K20557]
- 110020963: probable WRKY transcription factor 27 [K13425]
- 110021235: probable WRKY transcription factor 27 [K13425]
- 110030067: 1-aminocyclopropane-1-carboxylate synthase-like [K20772; EC 4.4.1.14]
- 110032711: serine/threonine-protein kinase OXI1-like [K20714; EC 2.7.11.1]
- 110038975: serine/threonine-protein kinase OXI1-like [K20714; EC 2.7.11.1]
- 110018717: nucleoside diphosphate kinase 1-like [K00940; EC 2.7.4.6]
- 110018718: nucleoside diphosphate kinase 1-like [K00940; EC 2.7.4.6]
- 110027089: nucleoside diphosphate kinase 3-like [K00940; EC 2.7.4.6]
- 110028620: nucleoside diphosphate kinase 1 [K00940; EC 2.7.4.6]
- 110030581: uncharacterized protein LOC110030581 [K00940; EC 2.7.4.6]
- 110030802: nucleoside diphosphate kinase 1-like [K00940; EC 2.7.4.6]
- 110038672: nucleoside diphosphate kinase 1-like [K00940; EC 2.7.4.6]
- 110038673: nucleoside diphosphate kinase 1-like [K00940; EC 2.7.4.6]
- 110038674: LOW QUALITY PROTEIN: nucleoside diphosphate kinase 1-like [K00940; EC 2.7.4.6]
- 110025194: mitogen-activated protein kinase kinase kinase NPK1-like [K20606; EC 2.7.11.25]
- 110031000: mitogen-activated protein kinase kinase 3 [K20607; EC 2.7.12.2]
- 110019086: mitogen-activated protein kinase 4-like isoform X1 [K20535; EC 2.7.11.24]
- 110030416: mitogen-activated protein kinase 4-like [K20535; EC 2.7.11.24]
- 110021328: probable ethylene response sensor 1 [K14509; EC 2.7.13.-]
- 110024670: ethylene receptor 2-like [K14509; EC 2.7.13.-]
- 110024932: ethylene receptor 2-like [K14509; EC 2.7.13.-]
- 110017971: protein REVERSION-TO-ETHYLENE SENSITIVITY1-like [K20726]
- 110031311: protein RTE1-HOMOLOG-like isoform X1 [K20726]
- 110021603: copper-transporting ATPase PAA1, chloroplastic-like [K17686; EC 7.2.2.8]
- 110025803: copper-transporting ATPase PAA2, chloroplastic [K17686; EC 7.2.2.8]
- 110028125: probable copper-transporting ATPase HMA5 isoform X1 [K17686; EC 7.2.2.8]
- 110029029: probable copper-transporting ATPase HMA5 [K17686; EC 7.2.2.8]
- 110036843: probable copper-transporting ATPase HMA5 [K17686; EC 7.2.2.8]
- 110038986: copper-transporting ATPase RAN1 [K17686; EC 7.2.2.8]
- 110019781: LOW QUALITY PROTEIN: mitogen-activated protein kinase kinase 9-like [K20604; EC 2.7.12.2]
- 110019796: LOW QUALITY PROTEIN: mitogen-activated protein kinase kinase 9-like [K20604; EC 2.7.12.2]
- 110037008: mitogen-activated protein kinase kinase 9-like [K20604; EC 2.7.12.2]
- 110020815: ETHYLENE INSENSITIVE 3-like 1 protein [K14514]
- 110025957: LOW QUALITY PROTEIN: ETHYLENE INSENSITIVE 3-like 3 protein [K14514]
- 110026419: ETHYLENE INSENSITIVE 3-like 1 protein isoform X1 [K14514]
- 110028069: ETHYLENE INSENSITIVE 3-like 1 protein [K14514]
- 110019262: EIN3-binding F-box protein 1-like isoform X1 [K14515]
- 110033110: EIN3-binding F-box protein 1-like [K14515]
- 110030703: 5'-3' exoribonuclease 4 isoform X1 [K20553; EC 3.1.13.-]
- 110019641: ethylene-responsive transcription factor 1B-like [K14516]
- 110035611: ethylene-responsive transcription factor 1B-like [K14516]
- 110020452: endochitinase-like [K20547; EC 3.2.1.14]
- 110019012: transcription factor MYC2-like [K13422]
- 110020026: transcription factor MYC2-like [K13422]
- 110020781: transcription factor MYC2-like [K13422]
- 110029484: transcription factor MYC2-like [K13422]
- 110019816: abscisic acid receptor PYL8-like [K14496]
- 110022323: abscisic acid receptor PYL8-like [K14496]
- 110022617: abscisic acid receptor PYL8-like [K14496]
- 110023276: abscisic acid receptor PYL4-like [K14496]
- 110026566: abscisic acid receptor PYL11-like [K14496]
- 110027808: abscisic acid receptor PYL2 [K14496]
- 110029766: abscisic acid receptor PYL8-like [K14496]
- 110030781: abscisic acid receptor PYL4-like [K14496]
- 110035200: abscisic acid receptor PYR1-like [K14496]
- 110036808: abscisic acid receptor PYR1-like [K14496]
- 110022566: probable protein phosphatase 2C 6 [K14497; EC 3.1.3.16]
- 110022579: probable protein phosphatase 2C 50 [K14497; EC 3.1.3.16]
- 110031377: probable protein phosphatase 2C 24 [K14497; EC 3.1.3.16]
- 110033438: probable protein phosphatase 2C 75 [K14497; EC 3.1.3.16]
- 110035322: probable protein phosphatase 2C 75 [K14497; EC 3.1.3.16]
- 110035791: probable protein phosphatase 2C 51 [K14497; EC 3.1.3.16]
- 110037226: protein phosphatase 2C 37-like [K14497; EC 3.1.3.16]
- 110018107: serine/threonine-protein kinase SAPK7-like [K14498; EC 2.7.11.1]
- 110019988: serine/threonine-protein kinase SAPK7-like [K14498; EC 2.7.11.1]
- 110020157: serine/threonine-protein kinase SAPK3-like isoform X1 [K14498; EC 2.7.11.1]
- 110023204: serine/threonine-protein kinase SAPK7-like [K14498; EC 2.7.11.1]
- 110025991: serine/threonine-protein kinase SAPK2-like [K14498; EC 2.7.11.1]
- 110026886: serine/threonine-protein kinase SAPK7-like [K14498; EC 2.7.11.1]
- 110027177: serine/threonine-protein kinase SAPK10 [K14498; EC 2.7.11.1]
- 110033146: serine/threonine-protein kinase SAPK10-like [K14498; EC 2.7.11.1]
- 110019100: mitogen-activated protein kinase kinase kinase NPK1-like [K20716]
- 110020165: mitogen-activated protein kinase kinase kinase NPK1-like [K20716]
- 110020279: mitogen-activated protein kinase kinase kinase ANP1-like [K20716]
- 110024030: mitogen-activated protein kinase kinase kinase ANP1-like [K20716]
- 110018565: catalase isozyme A [K03781; EC 1.11.1.6]
- 110023247: catalase isozyme 1 [K03781; EC 1.11.1.6]
- 110025729: catalase isozyme 1-like [K03781; EC 1.11.1.6]
- 110018617: probable calcium-binding protein CML30 [K02183]
- 110022082: calmodulin-2/4-like [K02183]
- 110023358: calmodulin-2/4-like [K02183]
- 110025060: probable calcium-binding protein CML30 [K02183]
- 110026418: calmodulin-like isoform X1 [K02183]
- 110026663: calmodulin-2/4-like isoform X1 [K02183]
- 110026785: calmodulin-2/4 [K02183]
- 110028066: calmodulin-like [K02183]
- 110029497: calmodulin-2/4-like [K02183]
- 110039396: LOW QUALITY PROTEIN: probable calcium-binding protein CML10 [K02183]
- 110019857: respiratory burst oxidase homolog protein A isoform X1 [K13447; EC 1.6.3.-, 1.11.1.-]
- 110033082: LOW QUALITY PROTEIN: respiratory burst oxidase homolog protein C-like [K13447; EC 1.6.3.-, 1.11.1.-]
- 110021538: protein EPIDERMAL PATTERNING FACTOR 2-like isoform X1 [K20729]
- 110038774: protein EPIDERMAL PATTERNING FACTOR 1 [K20729]
- 110018802: LRR receptor-like serine/threonine-protein kinase ERL2 [K20718; EC 2.7.11.1]
- 110026011: LRR receptor-like serine/threonine-protein kinase ERECTA [K20718; EC 2.7.11.1]
- 110029993: LRR receptor-like serine/threonine-protein kinase ERECTA [K20718; EC 2.7.11.1]
- 110029599: mitogen-activated protein kinase kinase kinase YODA isoform X1 [K20717; EC 2.7.11.25]
- 110029739: transcription factor SPEECHLESS-like [K20558]
